Protoheme biosynthesis in Colletotrichum asianum

Class: Porphyrin-containing compound metabolism. Proteins placed by automatic annotation (unreviewed entries).

Sub-pathway: protoheme from protoporphyrin-IX
Step 1 of 1: protoporphyrin ferrochelatase (EC 4.98.1.1). Genes: GQ607_010547 (A0A8H3W6N4)
  heme b + 2 H(+) = protoporphyrin IX + Fe(2+) [RHEA:22584]
